Organism: Oryctolagus cuniculus. Proteins placed by automatic annotation (unreviewed entries).

Sub-pathway: AMP from IMP
Step 1 of 2: adenylosuccinate synthase (EC 6.3.4.4). Genes: ENSOCUG00000025341.2 (G1TGN8), ENSOCUG00000013982.4 (G1TXF8)
  IMP + L-aspartate + GTP = N(6)-(1,2-dicarboxyethyl)-AMP + GDP + phosphate + 2 H(+) [RHEA:15753]
Step 2 of 2: adenylosuccinate lyase (EC 4.3.2.2). Genes: ENSOCUG00000016161.4 (A0A5F9CHK8)
  N(6)-(1,2-dicarboxyethyl)-AMP = fumarate + AMP [RHEA:16853]
  (2S)-2-[5-amino-1-(5-phospho-beta-D-ribosyl)imidazole-4-carboxamido]succinate = 5-amino-1-(5-phospho-beta-D-ribosyl)imidazole-4-carboxamide + fumarate [RHEA:23920]
Step 2 of 2: adenylosuccinate lyase (EC 4.3.2.2). Genes: ENSOCUG00000016161.4 (G1TB17)
  (2S)-2-[5-amino-1-(5-phospho-beta-D-ribosyl)imidazole-4-carboxamido]succinate = 5-amino-1-(5-phospho-beta-D-ribosyl)imidazole-4-carboxamide + fumarate [RHEA:23920]
  N(6)-(1,2-dicarboxyethyl)-AMP = fumarate + AMP [RHEA:16853]

Pathway: AMP biosynthesis via de novo pathway (purine metabolism) in Oryctolagus cuniculus.
